MapMan bin: cell > vesicle transport;protein > targeting > secretory pathway > ER;DNA > unspecified
Species: Chlamydomonas reinhardtii
Database: MapMan bin assignment (MapMan 3, JGI v5.5)
Parent bin: cell > vesicle transport;protein > targeting > secretory pathway > ER;DNA

Genes assigned to this bin (1):
- CHLRE_03g196900v5 (uncharacterized protein)
